Pyrimidine degradation in Wolbachia wRi

Genome GCF_000022285.1 (Alphaproteobacteria); 1 of 7 orthologous groups present.

- NfnB, Malonic semialdehyde reductase (COG0778; EC 1.1.1.298): WRI_RS05935 (WP_007548476.1, 195 aa)
  3-hydroxypropanoate + NADP(+) = 3-oxopropanoate + NADPH + H(+)
Not found in this genome: SsuD (COG2141), PncA (COG1335), RidA (COG0251), YdfG (COG4221), RutF (COG1853), UraA (COG2233)
